Organism: Ananas comosus
Source: MapMan bin assignment (PLAZA 5.0)

Catalytic component POL2/POLE1 (1):
- Aco003640

Non-catalytic component Dpb2 (1):
- Aco026079

Non-catalytic component Dpb4 (1):
LOC109706998

MapMan bin: Cell cycle organisation > DNA replication > elongation > DNA polymerase epsilon complex
Identifier: 13.2.3.3
Parent bin: Cell cycle organisation > DNA replication > elongation
Child terms with annotated genes: Cell cycle organisation > DNA replication > elongation > DNA polymerase epsilon complex > catalytic component POL2/POLE1 (1); Cell cycle organisation > DNA replication > elongation > DNA polymerase epsilon complex > non-catalytic component Dpb2 (1); Cell cycle organisation > DNA replication > elongation > DNA polymerase epsilon complex > non-catalytic component Dpb4 (1)
